# Protein modification > phosphorylation > TKL protein kinase superfamily > G-Lectin protein kinase families > protein kinase (SD-1)

Organism: Oryza sativa ssp. japonica
Source: MapMan bin assignment (PLAZA 5.0)

Genes assigned to this bin (41):
- LOC107275669 (G-type lectin S-receptor-like serine/threonine-protein kinase At1g11300)
- LOC107275678 (G-type lectin S-receptor-like serine/threonine-protein kinase At1g11300)
- LOC107275903 (G-type lectin S-receptor-like serine/threonine-protein kinase At2g19130)
- LOC107275983 (G-type lectin S-receptor-like serine/threonine-protein kinase At2g19130)
- LOC107276012 (G-type lectin S-receptor-like serine/threonine-protein kinase At2g19130)
- LOC107276022 (receptor-like serine/threonine-protein kinase SD1-8)
- LOC107276251 (G-type lectin S-receptor-like serine/threonine-protein kinase At2g19130)
- LOC112936011 (G-type lectin S-receptor-like serine/threonine-protein kinase B120)
- LOC112936134 (G-type lectin S-receptor-like serine/threonine-protein kinase At1g11330)
- LOC4324909 (G-type lectin S-receptor-like serine/threonine-protein kinase At2g19130)
- LOC4327038 (receptor-like serine/threonine-protein kinase SD1-8)
- LOC4327060 (cysteine-rich receptor-like protein kinase 44)
- LOC4334898 (G-type lectin S-receptor-like serine/threonine-protein kinase At2g19130)
- LOC4334899 (G-type lectin S-receptor-like serine/threonine-protein kinase At2g19130)
- LOC4335566 (G-type lectin S-receptor-like serine/threonine-protein kinase At2g19130)
- LOC4335824 (G-type lectin S-receptor-like serine/threonine-protein kinase At2g19130)
- LOC4335826 (G-type lectin S-receptor-like serine/threonine-protein kinase At2g19130)
- LOC4335830 (G-type lectin S-receptor-like serine/threonine-protein kinase At2g19130)
- LOC4335831 (G-type lectin S-receptor-like serine/threonine-protein kinase At2g19130)
- LOC4337108 (G-type lectin S-receptor-like serine/threonine-protein kinase B120)
- LOC4337118 (receptor-like serine/threonine-protein kinase SD1-8)
- LOC4337119 (G-type lectin S-receptor-like serine/threonine-protein kinase B120)
- LOC4337120 (receptor-like serine/threonine-protein kinase SD1-7)
- LOC4337121 (receptor-like serine/threonine-protein kinase SD1-8)
- LOC4337122 (receptor-like serine/threonine-protein kinase SD1-8)
- LOC4337123 (receptor-like serine/threonine-protein kinase SD1-8)
- LOC4337915 (G-type lectin S-receptor-like serine/threonine-protein kinase At2g19130)
- LOC4337918 (G-type lectin S-receptor-like serine/threonine-protein kinase At2g19130)
- LOC4337919 (G-type lectin S-receptor-like serine/threonine-protein kinase At2g19130)
- LOC4339237 (receptor-like serine/threonine-protein kinase SD1-8)
- LOC4342594 (G-type lectin S-receptor-like serine/threonine-protein kinase At2g19130)
- LOC4343546 (G-type lectin S-receptor-like serine/threonine-protein kinase B120)
- LOC4343549 (G-type lectin S-receptor-like serine/threonine-protein kinase B120)
- LOC4347784 (G-type lectin S-receptor-like serine/threonine-protein kinase RKS1)
- LOC4347788 (receptor-like serine/threonine-protein kinase SD1-8)
- LOC4348360 (G-type lectin S-receptor-like serine/threonine-protein kinase At2g19130)
- LOC4351913 (receptor-like serine/threonine-protein kinase SD1-8)
- LOC9269356 (G-type lectin S-receptor-like serine/threonine-protein kinase At2g19130)
- LOC9270084 (G-type lectin S-receptor-like serine/threonine-protein kinase B120)
- LOC9271091 (receptor-like serine/threonine-protein kinase SD1-8)
- LOC9272270 (receptor-like serine/threonine-protein kinase SD1-8)

Identifier: 18.4.1.24.1
Parent bin: Protein modification > phosphorylation > TKL protein kinase superfamily > G-Lectin protein kinase families
